Organism: Theobroma cacao
Source: PlantGSEA

Genes (12):
- Thecc1EG038943
- Thecc1EG009387
- Thecc1EG037098
- Thecc1EG015085
- Thecc1EG044257
- Thecc1EG010701
- Thecc1EG011067
- Thecc1EG004742
- Thecc1EG015780
- Thecc1EG021300
- Thecc1EG036926
- Thecc1EG005431

Gene set: TRANSCRIPTION_FACTOR_ARR-B
Transcription related
